# CXCR4
Organism: Pan troglodytes
Protein name: C-X-C chemokine receptor type 4

Ligands in cell-cell communication lists:
- CEL: listed by ConnectomeDB2025; inferred from the human pair; PMID 18037996
- CXCL12: listed by ConnectomeDB2025; inferred from the human pair; PMID 10233851, 12714578, 22370717, 23469143, 8752280, 8752281, 9551924, 9712844
- CXCL14: listed by ConnectomeDB2025; inferred from the human pair; PMID 28360196
- CXCL17: listed by ConnectomeDB2025; inferred from the human pair; PMID 38502733
- DEFB103A (Beta-defensin 103A): listed by ConnectomeDB2025; inferred from the human pair; PMID 23659571
- GPR15LG: listed by ConnectomeDB2025; inferred from the human pair; PMID 40394646
- HMGB1: listed by ConnectomeDB2025; inferred from the human pair; PMID 22370717
- MIF: listed by ConnectomeDB2025; inferred from the human pair; PMID 17435771
- TFF2: listed by ConnectomeDB2025; inferred from the human pair; PMID 19064997, 23183167
- TFF3: listed by ConnectomeDB2025; inferred from the human pair; PMID 26780310
- ZG16B: listed by ConnectomeDB2025; inferred from the human pair; PMID 20802527